EMBL GEMs Bacteroides reticulotermitis JCM 10512: Exchange and demand reactions
Organism: Bacteroides reticulotermitis JCM 10512
134 reactions.

Boundary reactions, extracellular space, both ways: (S)-Propane-1,2-diol; D-Glucose; H2O; H+; 2-Phosphoglycolate; L-Leucine; 3'-AMP; 3'-cmp; L-alanine-D-glutamate-meso-2,6-diaminoheptanedioate; 4-Hydroxybenzoate; Chloride; 5-Dehydro-D-gluconate; L-Arabinose; Alpha-L-Arabinan (3 subunits); L Arabinitol; Acetaldehyde; Acetate; Choline; Phosphate; Ammonium; Adenine; L-Cysteine; D-Alanine; L-Glutamine; L-Arginine; Allantoin; Cys-Gly; Maltose; Amylose (n=300 repeat units, alpha-1,4-glc); N-Acetyl-D-glucosamine(anhydrous)N-Acetylmuramic acid; D Arabinose; Fe3+; L-Lysine; Arsenite; Arsenate; Potassium; L-Proline; Methanol; Butyrate (n-C4:0); Benzoate; Calcium; Cellulose (n=6 repeating units); Choline sulfate; Citrate; L-Citrulline; Magnesium; Mn2+; Co2+; Zinc; Succinate; Formate; CO2; Cu2+; O2; Decanoate (n-C10:0); D-Lactate; D-Serine; Phosphoethanolamine KDO(2)-lipid (A); D-Galacturonate; Ethanol; H2; Fe2+; D-Fructuronate; L-Fucose; Fumarate; D-Glucose 1-phosphate; Sn-Glycero-3-phosphoethanolamine; D-Galactose; Galactomannan(n=4 repeat units mannose, alpha-1,4 man); Galactomannan (n=600 repeat units mannose, alpha-1,4 man); Galactomannan(n=6 repeat units mannose, alpha-1,4 man); Galactitol; D-Glucosamine 6-phosphate; D-Gluconate; D-Glucuronate; Beta-1,3/1,4-glucan (Barley, n=6, Glc beta1->3,4 Glc); Beta-1,3/1,4-glucan (Barley, n=4, Glc beta1->3,4 Glc); D-Glyceraldehyde; Glycine betaine; Glycogen (n=1500 repeat units) (glc alpha 1,4/6 glc); Glycogen; Glycerol; Guanine; Carbonic acid; Hydrogen sulfide; 4-Hydroxyphenylacetate; Hypoxanthine; Hexanoate (n-C6:0); Indole 3 acetaldehyde; Alpha L Arabinan; Lactose; L-alanine-L-glutamate; Laminaribiose; L-Lyxose; Maltohexaose; D-Mannose 1-phosphate; Mannotetraose; Melibiose; Undecaprenyl diphosphate; Methanesulfonate; NMN; Nitrite; Nitrate; Undecaprenyl diphosphate galactose-rhamnose-mannose-abequose-acetyl; Octanoate (n-C8:0); Phenylacetic acid; Propionate (n-C3:0); Phosphonate; L-Prolinylglycine; Pyridoxine; Pyruvate; Sulfate; L-Tyrosine; L-Valine; Ribitol; Spermidine; L-Rhamnose; D-Sorbitol; Shikimate; Sulfite; Thymine; Tmp; Toluene; Thiosulfate; Undecaprenyl phosphate; Uracil; Xanthine; Xylan (12 backbone units, 3 glcur side chain); Xylan (4 backbone units, 1 glcur side chain); Xylan (8 backbone units, 2 glcur side chain); Xylotriose; D-Xylose; Xylobiose.
Boundary reactions, cytosol, leaves the system: 4-Hydroxy-benzyl alcohol.